EMBL GEMs Anaerobranca californiensis DSM 14826: genome-scale metabolic model of Anaerobranca californiensis DSM 14826
Built automatically with CarveMe from the RefSeq genome (Machado et al. 2018, PMID 30192979).

The model has 1136 reactions, 865 metabolites and 465 genes. Metabolites by compartment: cytosol 625, extracellular space 121, periplasm 119.
The model file names no subsystems; reactions are grouped by the subsystem or pathway that their identifiers have in BiGG, VMH, KEGG or MetaCyc, so a group may be only a fragment of its pathway.

Subsystems (reactions, genes):
- Exchange and demand reactions: 122, 0
- Glycerophospholipid metabolism: 119, 14
- Cell Envelope Biosynthesis: 90, 29
- Nucleotide Salvage Pathway: 87, 39
- Cofactor and Prosthetic Group Biosynthesis: 81, 56
- Transport, Inner Membrane: 80, 26
- Alternate Carbon Metabolism: 61, 49
- Transport: 48, 41
- Transport, Outer Membrane Porin: 48, 1
- Membrane Lipid Metabolism: 28, 12
- Transport, extracellular: 27, 15
- Purine and Pyrimidine Biosynthesis: 21, 21
- Inorganic Ion Transport and Metabolism: 20, 7
- Glycolysis / Gluconeogenesis: 18, 25
- Reactions with no subsystem: 15, 12
- Arginine and proline metabolism: 14, 13
- Tyrosine, Tryptophan, and Phenylalanine Metabolism: 14, 16
- Threonine and Lysine Metabolism: 12, 12
- Methionine Metabolism: 11, 8
- Cysteine Metabolism: 10, 12
- Pentose phosphate pathway: 9, 8
- Alanine and Aspartate Metabolism: 8, 8
- Folate Metabolism: 8, 9
- Valine, leucine, and isoleucine metabolism: 7, 2
- Amino acids and related molecules: 7, 6
- Energy Metabolism: 7, 12
- Aromatic Compounds Degradation, B Ketoadipate pathway: 6, 1
- Pyruvate metabolism: 6, 5
- NAD Metabolism: 6, 5
- Transport, Outer Membrane: 5, 1
- Lipids: 5, 1
- Nitrogen metabolism: 5, 2
- Glycine and Serine Metabolism: 5, 8
- Oxidative Phosphorylation: 5, 4
- Methylglyoxal Metabolism: 4, 6
- Pyrimidine metabolism: 4, 3
- Fatty Acid Metabolism: 4, 0
- Histidine metabolism: 4, 4
- Anaplerotic Reactions: 4, 4
- Riboflavin metabolism: 3, 3
- Lysine biosynthesis: 3, 3
- Nucleotide Metabolism: 3, 3
- Murein Recycling: 3, 3
- Starch metabolism: 3, 2
- Butanoate metabolism: 3, 2
- Valine, leucine and isoleucine degradation: 3, 1
- Fructose and mannose metabolism: 3, 2
- Starch and sucrose metabolism: 3, 2
- Galactose metabolism: 3, 1
- Glutamate metabolism: 3, 3
- Central Metabolism: 3, 4
- Murein Biosynthesis: 3, 5
- PHAs Metabolism: 2, 0
- Fatty Acid Degradation: 2, 1
- Vitamins and Cofactor Biosynthesis: 2, 2
- Amino Acid Metabolism: 2, 2
- Purine metabolism: 2, 1
- Aromatic Compound degradation: 2, 0
- cyanophycin metabolism: 2, 2
- Secondary transporters: 2, 1
- Polyprenyl Metabolism: 2, 1
- Wood Ljungadhl Pathway: 2, 1
- Citric Acid Cycle: 2, 4
- Glyoxylate Metabolism: 2, 1
- Glyoxylate and dicarboxylate metabolism: 2, 2
- Nitrite metabolism: 2, 2
- Glycine, serine, alanine, and threonine metabolism: 2, 1
- Sulfur metabolism: 2, 0
- Biomass and maintenance functions: 2, 3
- Nucleotides and nucleic acids: 2, 4
- Benzoate degradation: 1, 1
- Urea cycle and metabolism of amino groups: 1, 0
- Nucleotides: 1, 1
- Purine metabolism (De novo): 1, 2
- Glycerolipid metabolism: 1, 1
- Cellulose Metabolism: 1, 1
- Other Amino Acid Metabolism: 1, 1
- Methane metabolism: 1, 2
- Phosphate and sulfur: 1, 0
- Membrane bioenergetics: 1, 1
- Glycine, serine and threonine metabolism: 1, 4
- One carbon pool by folate: 1, 1
- Glycogen Metabolism: 1, 1
- Glutathione metabolism: 1, 0
- Channel-type facilitator: 1, 4
- Nitrate Reduction Pathway: 1, 0
- Folate biosynthesis: 1, 0
- TCA cycle: 1, 1
- Raffinose Metabolism: 1, 1
- Carbohydrates and related molecules: 1, 1
- Alanine, aspartate and glutamate metabolism: 1, 1
- SUCC transport: 1, 1
- Cofactor and Prosthetic Group Metabolism: 1, 2
- Thiamine metabolism: 1, 0
- Tryptophan metabolism: 1, 2
- Aminosugar metabolism: 1, 0

Biomass reaction Biomass reaction: 0.000215957 10-Formyltetrahydrofolate + 0.497466 L-Alanine + 0.000215957 S-Adenosyl-L-methionine + 0.286451 L-Arginine + 0.233442 L-Asparagine + 0.233442 L-Aspartate + 52.4155 ATP + 0.00504062 Calcium + 0.00504062 Chloride + 0.000557809 Coenzyme A + 9.68419e-05 Co2+ + 0.129292 CTP + 0.000686609 Cu2+ + 0.0886878 L-Cysteine + 0.0253397 DATP + 0.0261638 DCTP + 0.0261638 DGTP + 0.0253397 DTTP + 0.000215957 Flavin adenine dinucleotide oxidized + 0.00650293 Fe2+ + 0.00756142 Fe3+ + 0.254849 L-Glutamine + 0.254849 L-Glutamate + 0.59329 Glycine + 0.208303 GTP + 47.0666 H2O + 0.0917461 L-Histidine + 0.281354 L-Isoleucine + 0.189029 Potassium + 0.436303 L-Leucine + 0.332324 L-Lysine + 0.148832 L-Methionine + 0.00840103 Magnesium + 0.000215957 5,10-Methylenetetrahydrofolate + 0.000669178 Mn2+ + 9.68419e-05 Menaquinol 8 + 0.00177318 Nicotinamide adenine dinucleotide + 0.000432883 Nicotinamide adenine dinucleotide phosphate + 0.179414 L-Phenylalanine + 0.214074 L-Proline + 0.000215957 Pyridoxal 5'-phosphate + 0.000215957 Riboflavin + 0.208977 L-Serine + 0.004201 Sulfate + 0.000215957 5,6,7,8-Tetrahydrofolate + 0.000215957 Thiamine diphosphate + 0.245675 L-Threonine + 0.0550478 L-Tryptophan + 0.133541 L-Tyrosine + 0.0968419 Undecaprenyl-diphospho-N-acetylmuramoyl-(N-acetylglucosamine)-L-ala-D-glu-meso-2,6-diaminopimeloyl-D-ala-D-ala + 0.139553 UTP + 0.409798 L-Valine + 0.000330231 Zinc => 52.2462 ADP + 52.2462 H+ + 52.242 Phosphate + 0.749462 Diphosphate